Streptomyces sp. R08

Carbohydrate-active enzymes of this genome, by CAZy family (locus or protein name [GenBank protein]).
Taxonomy ID: 3238624
Lineage: cellular organisms; Bacteria; Bacillati; Actinomycetota; Actinomycetes; Kitasatosporales; Streptomycetaceae; Streptomyces; unclassified Streptomyces
Glycoside Hydrolases (GH) in 264 proteins; GlycosylTransferases (GT) in 82 proteins; Polysaccharide Lyases (PL) in 12 proteins; Carbohydrate Esterases (CE) in 21 proteins; Auxiliary Activitys (AA) in 4 proteins; Carbohydrate-Binding Modules (CBM) in 126 proteins

GH1
  AB5J58_39665 [XDQ05907.1]
  AB5J58_04415 [XDP99471.1]
  AB5J58_06125 [XDP99781.1]
  AB5J58_04440 [XDP99476.1]
GH2
  AB5J58_17285 [XDQ07857.1]
  AB5J58_39930 [XDQ05958.1]
  AB5J58_41770 [XDQ06299.1]
  AB5J58_37845 [XDQ05573.1]
  AB5J58_44675 [XDQ06851.1]
  AB5J58_43125 [XDQ06565.1]
  AB5J58_46540 [XDQ07202.1]
GH3
  AB5J58_37110 [XDQ05433.1]
  AB5J58_06885 [XDP99919.1]
  AB5J58_32355 [XDQ04565.1]
  AB5J58_13605 [XDQ01159.1]
  AB5J58_35225 [XDQ05083.1]
  AB5J58_04660 [XDP99512.1]
  AB5J58_29645 [XDQ04066.1]
  AB5J58_48785 [XDQ07597.1]
  AB5J58_21940 [XDQ02674.1]
  AB5J58_47230 [XDQ07332.1]
  AB5J58_25385 [XDQ03281.1]
  AB5J58_43935 [XDQ06717.1]
GH3+CBM92+CBM6
  AB5J58_02915 [XDP99197.1]
GH4
  AB5J58_43055 [XDQ06552.1]
  AB5J58_05285 [XDP99630.1]
  AB5J58_40240 [XDQ06019.1]
  AB5J58_47110 [XDQ07308.1]
  AB5J58_39960 [XDQ05964.1]
GH5
  AB5J58_43360 [XDQ06611.1]
  AB5J58_42135 [XDQ06371.1]
  AB5J58_46595 [XDQ07213.1]
GH5+CBM2
  AB5J58_28055 [XDQ03770.1]
GH6
  AB5J58_09305 [XDQ00361.1]
  AB5J58_41465 [XDQ06241.1]
  AB5J58_33625 [XDQ04786.1]
GH9
  AB5J58_40335 [XDQ06038.1]
GH10
  AB5J58_13340 [XDQ01109.1]
GH10+CBM13
  AB5J58_22010 [XDQ02686.1]
GH10+CBM2
  AB5J58_29670 [XDQ04069.1]
GH11+CBM2
  AB5J58_31515 [XDQ04409.1]
GH12
  AB5J58_35260 [XDQ05090.1]
GH12+CBM2
  AB5J58_16315 [XDQ01662.1]
GH13
  AB5J58_07870 [XDQ00097.1]
  AB5J58_07875 [XDQ00098.1]
  AB5J58_18975 [XDQ02155.1]
  AB5J58_18010 [XDQ01968.1]
  AB5J58_40100 [XDQ05991.1]
  AB5J58_37480 (TreY) [XDQ05503.1]
  AB5J58_24975 [XDQ03204.1]
  AB5J58_33790 [XDQ04813.1]
  AB5J58_33785 (TreS) [XDQ04812.1]
  AB5J58_18005 (TreS) [XDQ01967.1]
GH13+CBM41+CBM41+CBM48+GH13
  AB5J58_07885 (PulA) [XDQ00100.1]
GH15
  AB5J58_10365 [XDQ00557.1]
  AB5J58_16295 [XDQ01659.1]
  AB5J58_43835 [XDQ06697.1]
  AB5J58_10715 [XDQ00619.1]
GH16
  AB5J58_46550 [XDQ07204.1]
GH16+CBM13
  AB5J58_42905 [XDQ06522.1]
GH16+CBM13+CBM13
  AB5J58_20215 [XDQ02388.1]
GH16+CBM56
  AB5J58_43745 [XDQ06682.1]
GH16+CBM6
  AB5J58_39870 [XDQ05947.1]
GH18
  AB5J58_35010 [XDQ05043.1]
  AB5J58_06295 [XDP99813.1]
  AB5J58_16210 [XDQ01645.1]
  AB5J58_01365 [XDP98918.1]
  AB5J58_40215 [XDQ06014.1]
  AB5J58_33045 [XDQ04680.1]
GH18+CBM16
  AB5J58_39390 [XDQ05852.1]
GH18+CBM35
  AB5J58_46705 [XDQ07232.1]
GH18+CBM5
  AB5J58_19320 [XDQ02217.1]
GH20
  AB5J58_30305 [XDQ04185.1]
  AB5J58_42085 [XDQ06362.1]
  AB5J58_04510 [XDQ07724.1]
  AB5J58_03045 [XDP99221.1]
  AB5J58_40355 [XDQ06042.1]
GH23
  AB5J58_26570 [XDQ07954.1]
  AB5J58_05090 [XDP99592.1]
GH25
  AB5J58_32915 [XDQ04657.1]
  AB5J58_10285 [XDQ00541.1]
  AB5J58_33945 [XDQ04843.1]
GH27
  AB5J58_44615 [XDQ08130.1]
GH27+CBM108
  AB5J58_36610 [XDQ05339.1]
GH27+CBM13
  AB5J58_14695 [XDQ01367.1]
  AB5J58_21615 [XDQ02632.1]
GH27+CBM35
  AB5J58_17775 [XDQ01924.1]
GH27+CBM35+CBM13
  AB5J58_43385 [XDQ06615.1]
GH27+CBM51
  AB5J58_14990 [XDQ01421.1]
GH28
  AB5J58_41505 [XDQ06248.1]
  AB5J58_14655 [XDQ01359.1]
GH29
  AB5J58_42090 [XDQ06363.1]
  AB5J58_19845 [XDQ02316.1]
  AB5J58_18890 [XDQ02139.1]
GH29+CBM13
  AB5J58_21635 [XDQ02636.1]
GH30
  AB5J58_03490 [XDP99300.1]
GH30+CBM13
  AB5J58_37865 [XDQ08068.1]
  AB5J58_34405 [XDQ04932.1]
GH31
  AB5J58_39795 [XDQ05932.1]
  AB5J58_13110 [XDQ01070.1]
  AB5J58_35270 [XDQ05092.1]
GH32
  AB5J58_44930 [XDQ06900.1]
  AB5J58_44950 [XDQ06904.1]
GH33
  AB5J58_07705 [XDQ00065.1]
  AB5J58_06165 [XDP99789.1]
  AB5J58_39270 [XDQ05830.1]
GH35
  AB5J58_06740 [XDP99890.1]
  AB5J58_09050 [XDQ00318.1]
GH35+CBM51
  AB5J58_19800 [XDQ02307.1]
GH36
  AB5J58_44635 [XDQ06843.1]
  AB5J58_14660 [XDQ01360.1]
  AB5J58_21910 [XDQ02670.1]
  AB5J58_40840 [XDQ06130.1]
  AB5J58_43765 [XDQ06686.1]
GH38
  AB5J58_39965 [XDQ05965.1]
  AB5J58_44680 [XDQ06852.1]
  AB5J58_42145 [XDQ06373.1]
GH39
  AB5J58_11065 [XDQ00683.1]
  AB5J58_20345 [XDQ02413.1]
GH39+CBM13
  AB5J58_21625 [XDQ02634.1]
GH39+CBM35+CBM35+CBM35
  AB5J58_14875 [XDQ01400.1]
GH39+CBMnc
  AB5J58_36330 [XDQ05288.1]
GH42
  AB5J58_15785 [XDQ01572.1]
  AB5J58_44325 [XDQ06787.1]
  AB5J58_01525 [XDP98950.1]
  AB5J58_35250 [XDQ05088.1]
  AB5J58_19100 [XDQ02180.1]
GH43
  AB5J58_46520 [XDQ07198.1]
  AB5J58_41495 [XDQ08109.1]
GH43+CBM13
  AB5J58_37780 [XDQ05560.1]
GH43+CBM42
  AB5J58_37300 [XDQ05469.1]
  AB5J58_42455 [XDQ06434.1]
GH43+CBM91
  AB5J58_37730 [XDQ05550.1]
  AB5J58_21975 [XDQ02680.1]
  AB5J58_21865 [XDQ02663.1]
  AB5J58_13335 [XDQ01108.1]
  AB5J58_09945 [XDQ00481.1]
GH43+GH43
  AB5J58_10000 [XDQ00491.1]
GH46
  AB5J58_08950 [XDQ00298.1]
  AB5J58_38325 [XDQ05656.1]
  AB5J58_44295 [XDQ06781.1]
GH51
  AB5J58_06735 [XDP99889.1]
  AB5J58_11960 [XDQ00855.1]
GH53
  AB5J58_39600 [XDQ05894.1]
  AB5J58_01520 [XDP98949.1]
GH54+CBM13
  AB5J58_21620 [XDQ02633.1]
  AB5J58_21590 [XDQ02628.1]
GH54+CBM13+CBM13
  AB5J58_20905 [XDQ02520.1]
GH54+CBM42
  AB5J58_07415 [XDQ00012.1]
GH55
  AB5J58_39645 [XDQ05903.1]
GH59+CBM13
  AB5J58_21630 [XDQ02635.1]
GH59+CBM13+CBM13
  AB5J58_16995 [XDQ01784.1]
GH63
  AB5J58_21550 [XDQ02621.1]
  AB5J58_06355 [XDP99824.1]
GH64
  AB5J58_18715 [XDQ02105.1]
  AB5J58_18795 [XDQ02120.1]
GH64+CBM6
  AB5J58_20685 [XDQ02476.1]
GH65+CBM32
  AB5J58_31555 [XDQ04416.1]
GH74
  AB5J58_35245 [XDQ05087.1]
GH74+CBM2
  AB5J58_39195 [XDQ05817.1]
GH75
  AB5J58_39230 [XDQ05824.1]
  AB5J58_16060 [XDQ01622.1]
GH75+CBM35
  AB5J58_46695 [XDQ07230.1]
GH76
  AB5J58_40320 [XDQ06035.1]
  AB5J58_14700 [XDQ01368.1]
  AB5J58_14690 [XDQ01366.1]
GH77
  AB5J58_05345 (MalQ) [XDP99641.1]
GH78
  AB5J58_46260 [XDQ07150.1]
  AB5J58_20910 (fragment) [XDQ02521.1]
  AB5J58_42685 [XDQ06480.1]
  AB5J58_20915 (fragment) [XDQ02522.1]
  AB5J58_40325 [XDQ06036.1]
GH87+CBM32
  AB5J58_40105 [XDQ05992.1]
GH87+CBM32+CBM32
  AB5J58_45265 [XDQ06958.1]
GH87+CBM6+CBM32
  AB5J58_45260 [XDQ06957.1]
GH92
  AB5J58_41775 [XDQ06300.1]
  AB5J58_36625 [XDQ05341.1]
  AB5J58_18800 [XDQ02121.1]
  AB5J58_39395 [XDQ05853.1]
  AB5J58_44475 (fragment) [XDQ06815.1]
GH92+CBM13
  AB5J58_20175 [XDQ02380.1]
GH93+CBM13
  AB5J58_44330 [XDQ08126.1]
  AB5J58_43930 [XDQ06716.1]
GH95
  AB5J58_35255 [XDQ05089.1]
  AB5J58_17780 [XDQ01925.1]
GH106
  AB5J58_44225 [XDQ06769.1]
GH110
  AB5J58_13725 [XDQ01183.1]
GH114
  AB5J58_46755 [XDQ07242.1]
  AB5J58_47135 [XDQ07313.1]
  AB5J58_43075 [XDQ06556.1]
GH115
  AB5J58_02060 [XDP99049.1]
GH125
  AB5J58_14665 [XDQ01361.1]
GH127
  AB5J58_36350 (fragment) [XDQ05289.1]
  AB5J58_21900 [XDQ02669.1]
GH128
  AB5J58_36975 [XDQ05410.1]
GH141+CBM32+CBM32
  AB5J58_41435 (fragment) [XDQ08108.1]
GH152
  AB5J58_36970 [XDQ05409.1]
GH154
  AB5J58_41470 [XDQ06242.1]
  AB5J58_37800 [XDQ05564.1]
GH158+CBM32
  AB5J58_46780 [XDQ07247.1]
GH171
  AB5J58_11270 [XDQ00724.1]
GH176
  AB5J58_06350 [XDP99823.1]
  AB5J58_01025 [XDP98855.1]
  AB5J58_35915 [XDQ05209.1]
GH178
  AB5J58_07350 [XDP99999.1]
GH184
  AB5J58_31795 [XDQ04460.1]
GH195+CBM32
  AB5J58_45270 [XDQ06959.1]
GHnc
  AB5J58_32015 [XDQ04503.1]
  AB5J58_39595 [XDQ05893.1]
  AB5J58_01555 [XDP98956.1]
  AB5J58_41720 [XDQ06289.1]
  AB5J58_09190 [XDQ00341.1]
  AB5J58_32765 [XDQ04645.1]
  AB5J58_10550 [XDQ00594.1]
  AB5J58_17150 [XDQ01812.1]
  AB5J58_19825 [XDQ02312.1]
  AB5J58_29015 [XDQ03948.1]
  AB5J58_18970 [XDQ02154.1]
  AB5J58_04965 [XDP99568.1]
  AB5J58_12520 [XDQ00955.1]
  AB5J58_07260 [XDP99983.1]
  AB5J58_15140 [XDQ01451.1]
GHnc+CBM50
  AB5J58_29365 [XDQ04014.1]
  AB5J58_10845 [XDQ00643.1]
  AB5J58_41745 [XDQ06294.1]
GHnc+GH128
  AB5J58_05175 [XDP99609.1]
GT1
  AB5J58_37140 [XDQ05439.1]
  AB5J58_46980 [XDQ07282.1]
  AB5J58_46340 [XDQ07166.1]
  AB5J58_20090 [XDQ02363.1]
  AB5J58_43380 [XDQ08115.1]
  AB5J58_48545 [XDQ07551.1]
  AB5J58_15965 [XDQ01603.1]
  AB5J58_48500 [XDQ07542.1]
GT2
  AB5J58_41450 [XDQ06238.1]
  AB5J58_30385 [XDQ04199.1]
  AB5J58_39415 [XDQ05857.1]
  AB5J58_11085 [XDQ00687.1]
  AB5J58_02840 [XDP99186.1]
  AB5J58_45035 [XDQ06917.1]
  AB5J58_12940 [XDQ01037.1]
  AB5J58_38140 [XDQ08075.1]
  AB5J58_33615 [XDQ04784.1]
  AB5J58_43325 [XDQ06604.1]
  AB5J58_36705 [XDQ05356.1]
  AB5J58_23355 [XDQ02909.1]
  AB5J58_02835 [XDP99185.1]
  AB5J58_30925 [XDQ04296.1]
  AB5J58_16635 [XDQ01720.1]
  AB5J58_30915 [XDQ04294.1]
  AB5J58_39475 [XDQ05869.1]
  AB5J58_05760 [XDP99716.1]
  AB5J58_02435 [XDP99118.1]
  AB5J58_15470 [XDQ07834.1]
  AB5J58_00850 [XDP98824.1]
  AB5J58_37200 [XDQ05451.1]
  AB5J58_02830 [XDP99184.1]
  AB5J58_39455 [XDQ05865.1]
  AB5J58_39470 [XDQ05868.1]
  AB5J58_25895 [XDQ03375.1]
GT4
  AB5J58_06680 [XDP99879.1]
  AB5J58_12355 [XDQ00922.1]
  AB5J58_05440 [XDQ07734.1]
  AB5J58_10705 [XDQ00617.1]
  AB5J58_48565 [XDQ07554.1]
  AB5J58_41760 (GlgA) [XDQ06297.1]
  AB5J58_39730 [XDQ05920.1]
  AB5J58_12995 [XDQ01048.1]
  AB5J58_08365 [XDQ00190.1]
  AB5J58_05005 [XDP99575.1]
  AB5J58_07340 [XDP99997.1]
  AB5J58_27085 (MshA) [XDQ03592.1]
  AB5J58_19370 [XDQ02226.1]
  AB5J58_46985 [XDQ07283.1]
  AB5J58_13000 [XDQ01049.1]
  AB5J58_04980 [XDP99571.1]
  AB5J58_22160 (fragment) [XDQ02709.1]
  AB5J58_27335 [XDQ03640.1]
  AB5J58_32000 [XDQ04500.1]
GT20
  AB5J58_27805 [XDQ03725.1]
GT26
  AB5J58_39505 [XDQ05875.1]
GT28
  AB5J58_18255 [XDQ02016.1]
  AB5J58_08630 (MurG) [XDQ00237.1]
GT35
  AB5J58_33800 [XDQ04815.1]
GT39
  AB5J58_28995 [XDQ03944.1]
GT51
  AB5J58_03355 [XDP99277.1]
  AB5J58_31280 [XDQ04364.1]
  AB5J58_07045 [XDQ07755.1]
  AB5J58_25390 [XDQ03282.1]
  AB5J58_26200 [XDQ03424.1]
  AB5J58_23930 [XDQ07929.1]
GT81
  AB5J58_27810 [XDQ03726.1]
GT87
  AB5J58_15860 [XDQ01584.1]
  AB5J58_07205 [XDP99973.1]
GT119
  AB5J58_32985 [XDQ04670.1]
  AB5J58_05655 (RodA) [XDP99697.1]
  AB5J58_08625 (FtsW) [XDQ00236.1]
  AB5J58_24175 [XDQ03056.1]
GTnc
  AB5J58_00225 [XDP98721.1]
  AB5J58_41875 [XDQ06320.1]
  AB5J58_02495 [XDP99128.1]
  AB5J58_40755 [XDQ08098.1]
  AB5J58_11080 [XDQ00686.1]
  AB5J58_38145 [XDQ05624.1]
  AB5J58_10890 [XDQ00651.1]
  AB5J58_48745 [XDQ07589.1]
PL1
  AB5J58_14795 [XDQ01386.1]
  AB5J58_09960 [XDQ00484.1]
  AB5J58_24785 [XDQ03168.1]
PL3
  AB5J58_14790 [XDQ01385.1]
PL4
  AB5J58_37790 [XDQ05562.1]
PL7
  AB5J58_01745 [XDP98991.1]
PL9
  AB5J58_09975 [XDQ00486.1]
  AB5J58_10005 [XDQ00492.1]
PL11
  AB5J58_39190 [XDQ05816.1]
PL26
  AB5J58_12275 [XDQ00908.1]
PL38
  AB5J58_12815 [XDQ01012.1]
PL42
  AB5J58_42745 [XDQ06492.1]
CE1+CBM2
  AB5J58_14800 [XDQ01387.1]
CE4
  AB5J58_15655 [XDQ01546.1]
  AB5J58_38065 [XDQ05610.1]
  AB5J58_42280 [XDQ06400.1]
CE4+CBM2
  AB5J58_31520 [XDQ04410.1]
CE4+GT2
  AB5J58_01375 [XDP98920.1]
  AB5J58_02960 [XDP99205.1]
CE5
  AB5J58_14625 [XDQ01354.1]
  AB5J58_20970 [XDQ02532.1]
CE7
  AB5J58_15990 [XDQ01608.1]
CE8
  AB5J58_09970 [XDQ07793.1]
  AB5J58_37785 [XDQ05561.1]
  AB5J58_09965 [XDQ00485.1]
CE9
  AB5J58_27780 (NagA) [XDQ03720.1]
CE12
  AB5J58_09955 [XDQ00483.1]
  AB5J58_37795 [XDQ05563.1]
CE14
  AB5J58_19780 [XDQ02303.1]
  AB5J58_31735 (MshB) [XDQ04449.1]
  AB5J58_30890 (McA) [XDQ08008.1]
CEnc+CBM13
  AB5J58_21640 [XDQ07897.1]
  AB5J58_21600 [XDQ02630.1]
AA10
  AB5J58_11025 [XDQ00675.1]
  AB5J58_04035 [XDP99401.1]
  AB5J58_37395 [XDQ05487.1]
AA10+CBM2
  AB5J58_36620 [XDQ08060.1]
CBM2
  AB5J58_37900 [XDQ05583.1]
CBM2+GH18
  AB5J58_33475 [XDQ04757.1]
  AB5J58_04400 [XDP99468.1]
  AB5J58_46580 [XDQ07210.1]
CBM2+GH48
  AB5J58_16325 [XDQ01664.1]
  AB5J58_39200 [XDQ05818.1]
CBM2+GH5
  AB5J58_39205 [XDQ05819.1]
CBM2+GH6
  AB5J58_39210 [XDQ05820.1]
  AB5J58_16330 [XDQ01665.1]
CBM3+GHnc
  AB5J58_40350 [XDQ06041.1]
CBM4+GH9
  AB5J58_41460 [XDQ06240.1]
CBM6
  AB5J58_48030 [XDQ07466.1]
  AB5J58_20310 [XDQ02406.1]
CBM11+GH3
  AB5J58_34410 [XDQ04933.1]
CBM12+GH19
  AB5J58_39525 [XDQ05879.1]
CBM13
  AB5J58_46850 [XDQ07258.1]
  AB5J58_16250 [XDQ01651.1]
  AB5J58_36575 [XDQ05332.1]
  AB5J58_44040 [XDQ06736.1]
CBM13+GH141
  AB5J58_21595 [XDQ02629.1]
CBM13+GH18
  AB5J58_44050 [XDQ06737.1]
CBM13+GH19
  AB5J58_46615 [XDQ08147.1]
CBM13+GH39
  AB5J58_21545 [XDQ02620.1]
CBM13+GH54
  AB5J58_21610 [XDQ02631.1]
CBM13+GH55
  AB5J58_44045 [XDQ08122.1]
CBM16+GH18
  AB5J58_39970 [XDQ05966.1]
  AB5J58_35195 [XDQ05078.1]
  AB5J58_31085 [XDQ08009.1]
CBM32+CBM32+CBM32+GH2
  AB5J58_44610 [XDQ06839.1]
CBM32+CBM32+CBM32+GH87
  AB5J58_38975 [XDQ05775.1]
CBM32+CBM32+GH16
  AB5J58_39670 [XDQ05908.1]
  AB5J58_48025 (fragment) [XDQ07465.1]
CBM32+CBM32+GH55
  AB5J58_46790 [XDQ07249.1]
CBM32+GH64
  AB5J58_38970 [XDQ05774.1]
CBM32+GH92+CBM32
  AB5J58_36635 [XDQ05343.1]
CBM35
  AB5J58_27770 [XDQ03718.1]
CBM35+CBM35+GH31
  AB5J58_46480 [XDQ08145.1]
CBM42
  AB5J58_09740 [XDQ00444.1]
CBM48+GH13
  AB5J58_33770 (GlgB) [XDQ08035.1]
  AB5J58_37450 (TreZ) [XDQ05497.1]
  AB5J58_17995 (GlgB) [XDQ01965.1]
  AB5J58_33870 (GlgX) [XDQ04829.1]
  AB5J58_37485 (GlgX) [XDQ05504.1]
  AB5J58_18025 (GlgX) [XDQ01971.1]
CBM50
  AB5J58_29360 [XDQ04013.1]
  AB5J58_40845 [XDQ06131.1]
  AB5J58_37045 [XDQ05423.1]
CBM63
  AB5J58_44725 [XDQ06860.1]
CBM66+GH78
  AB5J58_30035 [XDQ04138.1]
CBM67+CBM67+GH78
  AB5J58_14605 [XDQ07822.1]
CBM108
  AB5J58_34465 [XDQ04944.1]
CBM108+CBM108
  AB5J58_41510 [XDQ06249.1]
CBMnc
  AB5J58_13600 [XDQ01158.1]
  AB5J58_43180 [XDQ06576.1]
  AB5J58_46570 [XDQ07208.1]
  AB5J58_26460 [XDQ03475.1]
  AB5J58_20900 [XDQ02519.1]
  AB5J58_46560 [XDQ07206.1]
  AB5J58_47205 [XDQ07327.1]
  AB5J58_43090 [XDQ06559.1]